Protoheme biosynthesis in Fulvimarina manganoxydans

Class: Porphyrin-containing compound metabolism. Proteins placed by automatic annotation (unreviewed entries).

Sub-pathway: protoheme from protoporphyrin-IX
Step 1 of 1: protoporphyrin ferrochelatase (EC 4.98.1.1); coproporphyrin ferrochelatase (EC 4.99.1.9). Genes: hemH (SAMN06297251_11944, A0A1W2E074)
  heme b + 2 H(+) = protoporphyrin IX + Fe(2+) [RHEA:22584]
  Fe-coproporphyrin III + 2 H(+) = coproporphyrin III + Fe(2+) [RHEA:49572]
